Urea cycle in Rubellimicrobium rubrum

Class: Nitrogen metabolism. Proteins placed by automatic annotation (unreviewed entries).

Sub-pathway: L-ornithine and urea from L-arginine
Step 1 of 1: arginase (EC 3.5.3.1). Genes: rocF (FHG66_06240, A0A5C4N1C5)
  L-arginine + H2O = urea + L-ornithine [RHEA:20569]
